# Virion - Hepatitis viruses - Etheostoma cragini (Arkansas darter)
KEGG pathway ecra03272
Organism: Etheostoma cragini (Arkansas darter) (Eukaryotes > Animals > Fishes > other Teleostei)
The steps and any description are KEGG's general ones. This genome's genes are matched to them by orthology.
Class: Genetic Information Processing > Information processing in viruses

Genes:
  dpp4 (117939257): dipeptidyl peptidase 4 [K01278; EC 3.4.14.5]
  fap (117953464): dipeptidyl peptidase 4 [K01278; EC 3.4.14.5]
  egfra (117954310): epidermal growth factor receptor [K04361; EC 2.7.10.1]
  117935728: claudin-20 [K06087]
  si:busm1-52i16.2 (117939303): claudin-10 [K06087]
  117941817: claudin-4-like [K06087]
  117942390: claudin-3-like [K06087]
  cldn8 (117942481): claudin-8 [K06087]
  117953403: claudin-10-like isoform X1 [K06087]
  117955104: claudin-4-like [K06087]
  117957549: putative claudin-24 [K06087]
  cldni (117957604): claudin i [K06087]
  cldnk (117958363): claudin k [K06087]
  cldn23a (117959047): claudin-23 [K06087]
  cldn15a (117962167): claudin-15a [K06087]
  oclnb (117944774): occludin b [K06088]
  si:ch73-61d6.3 (117950596): occludin [K06088]
  ocln1 (117953630): occludin [K06088]
  oclna (117959157): occludin [K06088]
  hspg2 (117947108): basement membrane-specific heparan sulfate proteoglycan core protein [K06255]
  cd9b (117938941): CD9 antigen [K06460]
  cd9a (117948876): CD9 antigen [K06460]
  zgc:65811 (117958513): CD9 antigen [K06460]
  117936495: CD63 antigen [K06497]
  cd63 (117947685): CD63 antigen [K06497]
  lamp1a (117949371): lysosomal-associated membrane protein 1/2 [K06528]
  lamp2 (117951741): lysosomal-associated membrane protein 1/2 [K06528]
  lamp1b (117953389): lysosomal-associated membrane protein 1/2 [K06528]
  epcam (117960727): epithelial cell adhesion molecule [K06737]
  117948852: tumor susceptibility gene 101 protein-like [K12183]
  chmp4ba (117943655): charged multivesicular body protein 4b [K12194]
  117948025: charged multivesicular body protein 4b-like [K12194]
  117948822: charged multivesicular body protein 4c-like isoform X1 [K12194]
  vps4a (117948815): vacuolar protein sorting-associated protein 4A [K12196]
  117950160: vacuolar protein sorting-associated protein 4B-like [K12196]
  vps4b (117954505): vacuolar protein sorting-associated protein 4B isoform X1 [K12196]
  pdcd6ip (117956798): programmed cell death 6-interacting protein isoform X1 [K12200]
  ldlrb (117951346): low-density lipoprotein receptor [K12473]
  ldlra (117958244): low-density lipoprotein receptor [K12473]
  scarb1 (117959509): scavenger receptor class B, member 1 [K13885]
  117935587: solute carrier family 10 (sodium/bile acid cotransporter), member 1 [K14341]
  slc10a1 (117961761): solute carrier family 10 (sodium/bile acid cotransporter), member 1 [K14341]
  chmp7 (117944504): charged multivesicular body protein 7 [K15053]
  ist1 (117950880): vacuolar protein sorting-associated protein IST1 [K19476]
  tgoln2 (117945068): trans-Golgi network integral membrane protein [K27870]
